MapMan bin: RNA processing > RNA surveillance > exosome complex > associated co-factor activities > SUPERKILLER (SKI) regulation complex > associated EXO9 interaction GTPase (SKI7)
Species: Eragrostis curvula
Database: MapMan bin assignment (PLAZA 5.0)
Identifier: 16.4.1.2.6.4
Parent bin: RNA processing > RNA surveillance > exosome complex > associated co-factor activities > SUPERKILLER (SKI) regulation complex

Genes assigned to this bin (3):
- EJB05_39446
- EJB05_40157
- EJB05_40193
